One subsystem of EMBL GEMs Bacillus badius SGD V 25, a genome-scale metabolic model of Bacillus badius SGD V 25: 4 reactions and 5 genes.
The model file names no subsystems; reactions are grouped by the subsystem or pathway that their identifiers have in BiGG, VMH, KEGG or MetaCyc, so a group may be only a fragment of its pathway.

1. 2-oxoglutarate synthase (rev), EC 1.2.7.3
   2-Oxoglutarate + CoA + H+ + Oxidized ferredoxin -> CO2 + Succinyl-CoA + Reduced ferredoxin  (cytosol)
   Genes: B1A98_RS02315 and B1A98_RS02320

2. Pyruvate carboxylase, EC 6.4.1.1
   ATP + Bicarbonate + Pyruvate -> ADP + H+ + Oxaloacetate + Phosphate  (cytosol)
   Genes: pyc or B1A98_RS02420

3. Pyruvate dehydrogenase (dihydrolipoamide dehydrogenase) reversible, EC 1.8.1.4
   NAD+ + Dihydrolipoamide -> H+ + NADH + Lipoamide  (cytosol)
   Genes: lpdA

4. Oxoglutarate dehydrogenase (lipoamide), EC 1.2.4.2
   2-Oxoglutarate + H+ + Lipoamide <-> CO2 + S Succinyldihydrolipoamide  (cytosol)

Subsystem: TCA cycle